Pathway: Benzoate degradation - Bathymodiolus thermophilus thioautotrophic gill symbiont
KEGG pathway bthg00362
Organism: Bathymodiolus thermophilus thioautotrophic gill symbiont (Prokaryotes > Bacteria > other Gammaproteobacteria > unclassified Gammaproteobacteria)
Genes are placed on KEGG's reference pathway by orthology. The organism may not use every step.
Class: Metabolism > Xenobiotics biodegradation and metabolism

## Reactions
* Cyclohexane-1-carboxylate => trans-4-Hydroxycyclohexanecarboxylate. Cyclohexane-1-carboxylate + 2 Reduced ferredoxin + Oxygen + 2 H+ <=> trans-4-Hydroxycyclohexanecarboxylate + 2 Oxidized ferredoxin + H2O (R13327, EC 1.14.15.40). Catalysed by ferredoxin, 2Fe-2S: MS2017_0995.
* Glutaconyl-1-CoA => Crotonoyl-CoA. Glutaconyl-1-CoA <=> Crotonoyl-CoA + CO2 (R03028, EC 1.3.8.6, 7.2.4.5). Catalysed by carboxybiotin decarboxylase: MS2017_1725.
